CTP biosynthesis via de novo pathway in Micromonospora viridifaciens

Class: Pyrimidine metabolism. Proteins placed by automatic annotation (unreviewed entries).

Sub-pathway: UDP from UMP (UMPK route)
Step 1 of 1: UMP kinase (EC 2.7.4.22). Genes: pyrH (GA0074695_5563, A0A1C4ZGQ0)
  UMP + ATP = UDP + ADP [RHEA:24400]

Sub-pathway: CTP from UDP
Step 2 of 2: CTP synthase (glutamine hydrolyzing) (EC 6.3.4.2). Genes: pyrG (GA0074695_4824, A0A1C4YX46)
  UTP + L-glutamine + ATP + H2O = CTP + L-glutamate + ADP + phosphate + 2 H(+) [RHEA:26426]
  L-glutamine + H2O = L-glutamate + NH4(+) [RHEA:15889]
  UTP + NH4(+) + ATP = CTP + ADP + phosphate + 2 H(+) [RHEA:16597]
